Dimethylallyl diphosphate biosynthesis in Coniochaeta ligniaria NRRL 30616

Class: Isoprenoid biosynthesis. Proteins placed by automatic annotation (unreviewed entries).

Sub-pathway: dimethylallyl diphosphate from isopentenyl diphosphate
Step 1 of 1: isopentenyl-diphosphate Delta-isomerase (EC 5.3.3.2). Genes: CONLIGDRAFT_629767 (A0A1J7JRT0)
  isopentenyl diphosphate = dimethylallyl diphosphate [RHEA:23284]
